L-lysine biosynthesis via DAP pathway in Lactococcus fujiensis JCM 16395

Class: Amino-acid biosynthesis. Proteins placed by automatic annotation (unreviewed entries).

Sub-pathway: (S)-tetrahydrodipicolinate from L-aspartate
Step 1 of 4: aspartate kinase (EC 2.7.2.4). Genes: RT41_GL000172 (A0A2A5RPQ6)
  L-aspartate + ATP = 4-phospho-L-aspartate + ADP [RHEA:23776]
Step 2 of 4: aspartate-semialdehyde dehydrogenase (EC 1.2.1.11). Genes: asd (RT41_GL000312, A0A2A5RQ44)
  L-aspartate 4-semialdehyde + phosphate + NADP(+) = 4-phospho-L-aspartate + NADPH + H(+) [RHEA:24284]
Step 3 of 4: 4-hydroxy-tetrahydrodipicolinate synthase (EC 4.3.3.7). Genes: dapA (RT41_GL000314, A0A2A5RQ22)
  L-aspartate 4-semialdehyde + pyruvate = (2S,4S)-4-hydroxy-2,3,4,5-tetrahydrodipicolinate + H2O + H(+) [RHEA:34171]
Step 4 of 4: 4-hydroxy-tetrahydrodipicolinate reductase (EC 1.17.1.8). Genes: dapB (RT41_GL000373, A0A2A5RQF4)
  (S)-2,3,4,5-tetrahydrodipicolinate + NAD(+) + H2O = (2S,4S)-4-hydroxy-2,3,4,5-tetrahydrodipicolinate + NADH + H(+) [RHEA:35323]
  (S)-2,3,4,5-tetrahydrodipicolinate + NADP(+) + H2O = (2S,4S)-4-hydroxy-2,3,4,5-tetrahydrodipicolinate + NADPH + H(+) [RHEA:35331]

Sub-pathway: LL-2,6-diaminopimelate from (S)-tetrahydrodipicolinate (acetylase route)
Step 1 of 3: tetrahydrodipicolinate N-acetyltransferase (EC 2.3.1.89). Genes: dapH (RT41_GL001642, A0A2A5RKT7)
  (S)-2,3,4,5-tetrahydrodipicolinate + acetyl-CoA + H2O = L-2-acetamido-6-oxoheptanedioate + CoA [RHEA:13085]
Step 3 of 3: N-acetyldiaminopimelate deacetylase (EC 3.5.1.47). Genes: RT41_GL001641 (A0A2A5RKY0)
  N-acetyl-(2S,6S)-2,6-diaminopimelate + H2O = (2S,6S)-2,6-diaminopimelate + acetate [RHEA:20405]
